L-glutamate biosynthesis via GLT pathway in Cryoendolithus antarcticus

Class: Amino-acid biosynthesis. Proteins placed by automatic annotation (unreviewed entries).

Sub-pathway: L-glutamate from 2-oxoglutarate and L-glutamine (NAD(+) route)
Step 1 of 1: glutamate synthase (NADH) (EC 1.4.1.14). Genes: B0A48_14744 (A0A1V8SKE3), B0A48_14211 (A0A1V8SLV3)
  2 L-glutamate + NAD(+) = L-glutamine + 2-oxoglutarate + NADH + H(+) [RHEA:13753]
